# Lipid metabolism > lipid degradation > fatty acid degradation > peroxisomal long-chain acyl-CoA synthetase (LACS6/7)

Organism: Secale cereale
Source: MapMan bin assignment (PLAZA 5.0)

Genes assigned to this bin (3):
- GWHGASIY025582
- GWHGASIY025354
- GWHGASIY019445

Identifier: 5.7.3.1
Parent bin: Lipid metabolism > lipid degradation > fatty acid degradation
